EMBL GEMs Pseudonocardia spinosispora DSM 44797: Central Metabolism
Organism: Pseudonocardia spinosispora DSM 44797
9 reactions and 14 genes.
The model file names no subsystems; reactions are grouped by the subsystem or pathway that their identifiers have in BiGG, VMH, KEGG or MetaCyc, so a group may be only a fragment of its pathway.

reaction | equation | compartment | EC | gene rule | PMID
13PPDH: 1,3-propanediol dehydrogenase | H+ + NADH + 3-Hydroxypropanal <-> NAD+ + 1,3-Propanediol | cytosol | 1.1.1.202 | WP_028934441.1 or WP_084216064.1 | -
GHBDHy: Gamma-hydroxybutyrate dehydrogenase (NADPH) | H+ + NADPH + Succinic semialdehyde <-> Gamma-hydroxybutyrate + NADP+ | cytosol | 1.1.1.-, 1.1.1. | WP_037077787.1 | -
OCOAT3r: 3-oxoacid CoA-transferase (Succinyl-CoA: 4-hydroxybutanoate) | Gamma-hydroxybutyrate + Succinyl-CoA <-> Succinate + 4-Hydroxybutanoyl-CoA | cytosol | - | WP_051343349.1 | -
FRD2rpp: Fumarate reductase / succinate dehydrogenase (irreversible) (periplasmic, membrane potential dissipating) | Menaquinone 8 [cytosol] + Succinate [cytosol] + 2 H+ [periplasm] -> Fumarate [cytosol] + 2 H+ [cytosol] + Menaquinol 8 [cytosol] | several | - | WP_028932825.1 and WP_028932826.1 and WP_028932827.1 | -
IBTMr: Isobutyryl-CoA mutase | Butanoyl-CoA <-> Isobutyryl-CoA | cytosol | 5.4.99.13 | WP_028936951.1 and WP_084216506.1 | -
INS2D: Inositol 2-dehydrogenase | Myo-Inositol + NAD+ -> H+ + NADH + 2-Inosose | cytosol | 1.1.1.18 | WP_028938174.1 or WP_037080197.1 or WP_037080984.1 | -
OCOAT1: 3-oxoacid CoA-transferase (Succinyl-CoA: acetoacetate) | Acetoacetate + Succinyl-CoA -> Acetoacetyl-CoA + Succinate | cytosol | 2.8.3.5 | WP_051343349.1 | -
PPDK: Pyruvate,phosphate dikinase. | ATP + Phosphate + Pyruvate -> AMP + H+ + Phosphoenolpyruvate + Diphosphate | cytosol | 2.7.9.1 | WP_028935462.1 | -
VACOAI: Vinylacetyl-CoA Delta-isomerase | Vinylacetyl-CoA <-> Crotonoyl-CoA | cytosol | 5.3.3.3 | WP_028933339.1 | -